1,6-Anhydro-N-acetylmuramic Acid Recycling (SMP0477473, PW499032)

Organism: Bacteroides pyogenes DSM 20611 = JCM 6294
Category: Metabolite Pathway / Metabolic
Propagated by homology from SMP0002076

Description
Most bacteria, including Escherichia coli, are composed of murein which protects and stabilizes the cell wall. Over half of the murein is broken down by Escherichia coli and recycled for the next generation. The main muropeptide is GlcNAc-anhydro-N-acetylmuramic acid (anhMurNAc)-l-Ala-γ-d-Glu-meso-Dap-d-Ala which enters the cytoplasm by AmpG protein. The peptide is then released from the muropeptide. 1,6-Anhydro-N-acetylmuramic acid (anhMurNAc) is recycled by its conversion to N-acetylglucosamine-phosphate (GlcNAc-P). The sugar is phosphorylated by anhydro-N-acetylmuramic acid kinase (AnmK) to produce MurNAc-P. Etherase cleaves MurNAc-P to produce N-acetyl-D-glucosamine 6-phosphate. The product can undergo further degradation or be recycled into peptidoglycan monomers. The pathway's final product is a peptidoglycan biosynthesis precursor, UDP-N-acetyl-α-D-muramate. The enzyme muropeptide ligase (mpl), attaches the recovered Ala-Glu-DAP tripeptide to the precursor UDP-N-acetyl-α-D-muramate to return to the peptide to the peptidoglycan biosynthetic pathway to synthesize the cell wall.

Proteins
DNA polymerase I; N-acetylmuramic acid 6-phosphate etherase; Phosphomannomutase

Genes in the diagram
JCM6294_369, JCM6294_3340, JCM6294_752, JCM6294_3542, murQ, JCM6294_1763, JCM6294_2653

Compounds and other labels in the diagram
1,6-anhydro-N-acetyl-β-muramate; Acetic acid; Acetyl-CoA; Adenosine diphosphate; Adenosine triphosphate; Coenzyme A; D-glucosamine 6-phosphate; D-Lactic acid; diphosphate; GlcNAc-1,6-anhMurNAc-L-Ala-?-D-Glu-DAP-D-Ala; Glucosamine-1P; Hydrogen Ion; L-Ala-γ-D-Glu-DAP-D-Ala; Lipopolysaccharide; N-Acetyl-D-glucosamine; N-Acetyl-D-Glucosamine 6-Phosphate; N-Acetyl-glucosamine 1-phosphate; N-acetyl-β-D-glucosamine(anhydrous)-N-acetylmuramate; N-Acetylmuramate 6-phosphate; Protein; Uridine diphosphate-N-acetylglucosamine; Uridine triphosphate; Water

Reactions among these elements
1. N-Acetylmuramate 6-phosphate + Water <=> N-Acetyl-D-Glucosamine 6-Phosphate + D-Lactic acid; catalysed by N-acetylmuramic acid 6-phosphate etherase